Organism: Eragrostis curvula
Source: MapMan bin assignment (PLAZA 5.0)

SKP1-CUL1-FBX (SCF) E3 ligase (95):
EJB05_50842, EJB05_01461, EJB05_35335, EJB05_05582, EJB05_01207, EJB05_41000, EJB05_00559, EJB05_35163, EJB05_46042, EJB05_02995, EJB05_33293, EJB05_35237, EJB05_36724, EJB05_37953, EJB05_48468, EJB05_18519, EJB05_08427, EJB05_48431, EJB05_57346, EJB05_35168, EJB05_30471, EJB05_11785, EJB05_57240, EJB05_50516, EJB05_18217,
EJB05_25135, EJB05_10443, EJB05_17592, EJB05_17579, EJB05_35598, EJB05_02230, EJB05_35153, EJB05_30013, EJB05_08311, EJB05_50006, EJB05_19697, EJB05_10430, EJB05_43285, EJB05_35165, EJB05_30472, EJB05_08672, EJB05_10726, EJB05_48469, EJB05_24458, EJB05_57345, EJB05_35166, EJB05_08106, EJB05_32422, EJB05_48736, EJB05_53838,
EJB05_06066, EJB05_19370, EJB05_16576, EJB05_10436, EJB05_53428, EJB05_16615, EJB05_41868, EJB05_53824, EJB05_35332, EJB05_11466, EJB05_10431, EJB05_30470, EJB05_18347, EJB05_48845, EJB05_36108, EJB05_10082, EJB05_10452, EJB05_16646, EJB05_38831, EJB05_20113, EJB05_22226, EJB05_06077, EJB05_33873, EJB05_26085, EJB05_24494,
EJB05_00560, EJB05_37792, EJB05_36871, EJB05_09739, EJB05_41002, EJB05_07336, EJB05_54169, EJB05_45745, EJB05_21168, EJB05_33351, EJB05_35331, EJB05_50524, EJB05_21154, EJB05_28048, EJB05_51268, EJB05_19320, EJB05_31976, EJB05_11799, EJB05_32934, EJB05_21169

CUL3-BTB E3 ligase (30):
EJB05_48537, EJB05_07632, EJB05_18974, EJB05_15143, EJB05_03018, EJB05_55927, EJB05_18145, EJB05_13568, EJB05_13625, EJB05_29967, EJB05_18022, EJB05_43031, EJB05_15084, EJB05_13213, EJB05_45918, EJB05_39041, EJB05_20980, EJB05_20033, EJB05_00734, EJB05_18972, EJB05_09418, EJB05_05714, EJB05_42406, EJB05_43460, EJB05_25159,
EJB05_51677, EJB05_40109, EJB05_10336, EJB05_07637, EJB05_39068

CUL4-DDB1 E3 ligase (17):
EJB05_04167, EJB05_07067, EJB05_07773, EJB05_11610, EJB05_11620, EJB05_17134, EJB05_20229, EJB05_20243, EJB05_22067, EJB05_23534, EJB05_30360, EJB05_36468, EJB05_40364, EJB05_40934, EJB05_50987, EJB05_52596, EJB05_55634

MapMan bin: Protein homeostasis > ubiquitin-proteasome system > ubiquitin-fold protein conjugation > Cullin-based ubiquitylation complexes
Identifier: 19.2.2.8
Parent bin: Protein homeostasis > ubiquitin-proteasome system > ubiquitin-fold protein conjugation
Child terms with annotated genes: Protein homeostasis > ubiquitin-proteasome system > ubiquitin-fold protein conjugation > Cullin-based ubiquitylation complexes > SKP1-CUL1-FBX (SCF) E3 ubiquitin ligase complexes (95); Protein homeostasis > ubiquitin-proteasome system > ubiquitin-fold protein conjugation > Cullin-based ubiquitylation complexes > CUL3-BTB E3 ubiquitin ligase complexes (30); Protein homeostasis > ubiquitin-proteasome system > ubiquitin-fold protein conjugation > Cullin-based ubiquitylation complexes > CUL4-DDB1 E3 ubiquitin ligase complexes (17)
